Organism: Pantoea alhagi. Proteins placed by automatic annotation (unreviewed entries).

Sub-pathway: protein N(6)-(lipoyl)lysine from octanoyl-[acyl-carrier-protein]
Step 1 of 2: lipoyl(octanoyl) transferase (EC 2.3.1.181). Genes: lipB (B1H58_01430, A0A1W6B138)
  octanoyl-[ACP] + L-lysyl-[protein] = N(6)-octanoyl-L-lysyl-[protein] + holo-[ACP] + H(+) [RHEA:17665]
Step 2 of 2: lipoyl synthase (EC 2.8.1.8). Genes: lipA (B1H58_01435, A0A1W6B132)
  [[Fe-S] cluster scaffold protein carrying a second [4Fe-4S](2+) cluster] + N(6)-octanoyl-L-lysyl-[protein] + 2 oxidized [2Fe-2S]-[ferredoxin] + 2 S-adenosyl-L-methionine + 4 H(+) = [[Fe-S] cluster scaffold protein] + N(6)-[(R)-dihydrolipoyl]-L-lysyl-[protein] + 4 Fe(3+) + 2 hydrogen sulfide + 2 5'-deoxyadenosine + 2 L-methionine + 2 reduced [2Fe-2S]-[ferredoxin] [RHEA:16585]

Pathway: protein lipoylation via endogenous pathway (protein modification) in Pantoea alhagi.
